One subsystem of EMBL GEMs Chromobacterium violaceum ATCC 12472, a genome-scale metabolic model of Chromobacterium violaceum ATCC 12472: 10 reactions and 15 genes.
The model file names no subsystems; reactions are grouped by the subsystem or pathway that their identifiers have in BiGG, VMH, KEGG or MetaCyc, so a group may be only a fragment of its pathway.

1. Alanine racemase, EC 5.1.1.1
   L-Alanine <-> D-Alanine  (cytosol)
   Genes: alr or alr

2. D-Amino acid dehydrogenase, EC 1.4.99.1
   D-Alanine + FAD + H2O -> FADH2 + Ammonium + Pyruvate  (cytosol)
   Genes: CV_RS09335

3. L-alanine transaminase, EC 2.6.1.2
   2-Oxoglutarate + L-Alanine <-> L-Glutamate + Pyruvate  (cytosol)
   Genes: CV_RS04860 or CV_RS07085 or CV_RS09465

4. Aspartate transaminase, EC 2.6.1.1
   2-Oxoglutarate + L-Aspartate <-> L-Glutamate + Oxaloacetate  (cytosol)
   Genes: CV_RS04860 or pdxR or WP_011135452.1 or CV_RS09465 or pdxR or WP_043595181.1

5. Aspartate semialdehyde dehydrogenase  irreversible, EC 1.2.1.11
   4-Phospho-L-aspartate + H+ + NADPH -> L-Aspartate 4-semialdehyde + NADP+ + Phosphate  (cytosol)
   Genes: asd

6. L-asparaginase, EC 3.5.1.38
   L-Asparagine + H2O -> L-Aspartate + Ammonium  (periplasm)
   Genes: CV_RS08275

7. L-asparaginase, EC 3.5.1.38
   L-Asparagine + H2O -> L-Aspartate + Ammonium  (cytosol)
   Genes: CV_RS08275 or CV_RS20005

8. Asparagine synthase (glutamine-hydrolysing), EC 6.3.5.4
   L-Aspartate + ATP + L-Glutamine + H2O -> AMP + L-Asparagine + L-Glutamate + H+ + Diphosphate  (cytosol)
   Genes: asnB or asnB or WP_080509076.1

9. L-aspartate oxidase, EC 1.4.3.2
   L-Aspartate + H2O + O2 -> Hydrogen peroxide + Ammonium + Oxaloacetate  (cytosol)
   Genes: nadB

10. L-aspartase, EC 4.3.1.1
   L-Aspartate -> Fumarate + Ammonium  (cytosol)
   Genes: aspA

Genes: alr, CV_RS04860, CV_RS07085, CV_RS09465, asd, CV_RS08275, CV_RS20005, asnB, WP_080509076.1, nadB, aspA, pdxR, WP_011135452.1, WP_043595181.1, CV_RS09335

Subsystem: Alanine and Aspartate Metabolism